L-methionine biosynthesis via de novo pathway in Streptomyces buecherae

Class: Amino-acid biosynthesis. Proteins placed by automatic annotation (unreviewed entries).

Sub-pathway: L-homoserine from L-aspartate
Step 1 of 3: aspartate kinase (EC 2.7.2.4). Genes: HUT08_16930 (A0A7H8NB29)
  L-aspartate + ATP = 4-phospho-L-aspartate + ADP [RHEA:23776]
Step 2 of 3: aspartate-semialdehyde dehydrogenase (EC 1.2.1.11). Genes: asd (HUT08_08970, A0A7H8N577), asd (HUT08_16925, A0A7H8NM47)
  L-aspartate 4-semialdehyde + phosphate + NADP(+) = 4-phospho-L-aspartate + NADPH + H(+) [RHEA:24284]
Step 3 of 3: homoserine dehydrogenase (EC 1.1.1.3). Genes: HUT08_26110 (A0A7G8KAF7)
  L-homoserine + NAD(+) = L-aspartate 4-semialdehyde + NADH + H(+) [RHEA:15757]
  L-homoserine + NADP(+) = L-aspartate 4-semialdehyde + NADPH + H(+) [RHEA:15761]

Sub-pathway: L-methionine from L-homocysteine (MetE route)
Step 1 of 1: 5-methyltetrahydropteroyltriglutamate--homocysteine S-methyltransferase (EC 2.1.1.14). Genes: metE (HUT08_05425, A0A7H8N3V1)
  5-methyltetrahydropteroyltri-L-glutamate + L-homocysteine = tetrahydropteroyltri-L-glutamate + L-methionine [RHEA:21196]

Sub-pathway: L-methionine from L-homocysteine (MetH route)
Step 1 of 1: methionine synthase (EC 2.1.1.13). Genes: metH (HUT08_30435, A0A7H8NFA7)
  (6S)-5-methyl-5,6,7,8-tetrahydrofolate + L-homocysteine = (6S)-5,6,7,8-tetrahydrofolate + L-methionine [RHEA:11172]
